Dimethylallyl diphosphate biosynthesis in Desulfuribacillus stibiiarsenatis

Class: Isoprenoid biosynthesis. Proteins placed by automatic annotation (unreviewed entries).

Sub-pathway: dimethylallyl diphosphate from (2E)-4-hydroxy-3-methylbutenyl diphosphate
Step 1 of 1: 4-hydroxy-3-methylbut-2-enyl diphosphate reductase (EC 1.17.7.4). Genes: ispH (BHU72_08055, A0A1E5L3T8)
  isopentenyl diphosphate + 2 oxidized [2Fe-2S]-[ferredoxin] + H2O = (2E)-4-hydroxy-3-methylbut-2-enyl diphosphate + 2 reduced [2Fe-2S]-[ferredoxin] + 2 H(+) [RHEA:24488]
  dimethylallyl diphosphate + 2 oxidized [2Fe-2S]-[ferredoxin] + H2O = (2E)-4-hydroxy-3-methylbut-2-enyl diphosphate + 2 reduced [2Fe-2S]-[ferredoxin] + 2 H(+) [RHEA:24825]
